beta-Lactam resistance - Trichlorobacter ammonificans
KEGG pathway tamm01501
Organism: Trichlorobacter ammonificans (Prokaryotes > Bacteria > Thermodesulfobacteriota > Trichlorobacter)
The steps and any description are KEGG's general ones. This genome's genes are matched to them by orthology.
Class: Human Diseases > Drug resistance: antimicrobial

The beta-lactam antibiotics are the most widely used group of antibiotics, which exert their effect by interfering with the structural crosslinking of peptidoglycans in bacterial cell walls. Over the past decades, a rapid increase in the number of beta-lactam-resistant clinical isolates is observed. Bacterial resistance to beta-lactam antibiotics can be achieved by any of the following strategies: producing inactivating enzymes called beta-lactamases, altering the beta-lactam targets of penicillin-binding proteins (PBPs), reducing transport of beta-lactams into the periplasmic space via changes in porins, and using the mechanisms for exclusion of beta-lactams by way of efflux pumps. Resistance may result from intrinsic properties of organisms, through gene mutations, and through plasmid- and transposon-specified genes.

Interactions and regulation (reference wiring, genes placed by orthology):
* Key: -> activation, -| inhibition, => induced expression, =| repressed expression, --- binding, -+- dissociation, ..> indirect effect, -/- lost interaction, ... state change.
* GEAMG1_0809 [oxa] -| beta-Lactam antibiotics
* beta-Lactam antibiotics -| GEAMG1_0517 [mrcA]; GEAMG1_0877 [mrdA]; GEAMG1_2408 [ftsI]; the complex of bepE/acrB + acrA/GEAMG1_1064 [acrA] + oprM/GEAMG1_2321 [tolC]/GEAMG1_1066 [oprM]

Genes:
* GEAMG1_0514: Glycoside hydrolase family 3 domain protein [K01207; EC 3.2.1.52]
* GEAMG1_1064: Efflux transporter, RND family, MFP subunit [K03585]
* acrA (GEAMG1_2057): multidrug efflux pump membrane fusion lipoprotein AcrA [K03585]
* bepE (GEAMG1_1065): Efflux pump membrane transporter BepE [K18138]
* acrB (GEAMG1_2058): multidrug efflux pump RND permease AcrB [K18138]
* GEAMG1_1066: RND efflux system, outer membrane lipoprotein, NodT family [K18139]
* oprM (GEAMG1_2059): Outer membrane protein OprM [K18139]
* GEAMG1_2321: Outer membrane protein TolC [K12340]
* GEAMG1_0517: Multimodular transpeptidase-transglycosylase [K05366; EC 2.4.99.28, 3.4.16.4]
* GEAMG1_0877: Penicillin-binding protein 2 [K05515; EC 3.4.16.4]
* GEAMG1_2408: Cell division protein FtsI (Peptidoglycan synthetase) [K03587; EC 3.4.16.4]
* GEAMG1_0809: Beta-lactamase [K17838; EC 3.5.2.6]
